Cysteine biosynthesis in Aquihabitans G128

Genome GCF_019048865.1 (Actinomycetota); 5 of 8 orthologous groups present.

- CysN, Sulfate adenylyltransferase large subunit (COG2895; EC 2.7.7.4): KSP35_RS01295 (WP_216998446.1, 421 aa)
- CysC, Adenylylsulfate kinase (COG0529; EC 2.7.1.25): KSP35_RS01300 (WP_254126925.1, 190 aa)
- CysH, Phosphoadenylyl sulfate (PAPS) reductase (COG0175; EC 1.8.4.8): KSP35_RS07825 (WP_217000625.1, 249 aa)
- CysI, Sulfite reductase beta subunit (hemoprotein) (COG0155; EC 1.8.1.2): KSP35_RS07820 (WP_217000623.1, 589 aa)
- CysK, Cysteine synthase (COG0031; EC 2.5.1.47): KSP35_RS08285 (WP_217000785.1, 315 aa), KSP35_RS11125 (WP_254127135.1, 552 aa)
Not found in this genome: MET3 (COG2046), CysJ (COG0369), CysE (COG1045)
